A KEGG organism pathway
Organism: Lactobacillus ultunensis (Prokaryotes > Bacteria > Bacilli > Lactobacillus)
Derived from the reference map by orthology, which does not show that the pathway is active here.

[Reactions]
Cephalosporin C => Deacetylcephalosporin C. Cephalosporin C + H2O <=> Deacetylcephalosporin C + Acetate (R03062, EC 3.1.1.41). Catalysed by cephalosporin-C deacetylase: H4B44_03645.
Penicillin => Penicilloic acid. Penicillin + H2O <=> Penicilloic acid (R06363, EC 3.5.2.6). Catalysed by beta-lactamase class A: H4B44_09095.

This pathway is Penicillin and cephalosporin biosynthesis - Lactobacillus ultunensis.
KEGG pathway luu00311
Class: Metabolism > Biosynthesis of other secondary metabolites
